ecHumanGEM (ecModels, model): Tryptophan metabolism
Organism: Homo sapiens
51 reactions and 24 genes.

1. HMR_4250
   2-amino-3-carboxymuconate semialdehyde => H+ + H2O + quinolinate  (cytosol)

2. (No1)
   crotonyl-CoA [mitochondria] + H2O [mitochondria] + 4.9017e-08 prot_P30084 [cytosol] + 4.9017e-08 prot_P40939 [cytosol] + 4.9017e-08 prot_Q08426 [cytosol] => (S)-3-hydroxybutyryl-CoA [mitochondria]
   Genes: HADHA and EHHADH and ECHS1

3. (No1)
   (S)-3-hydroxybutyryl-CoA [mitochondria] + NAD+ [mitochondria] + 1.5288e-07 prot_P40939 [cytosol] + 1.5288e-07 prot_Q16836 [cytosol] + 1.5288e-07 prot_Q99714 [cytosol] => acetoacetyl-CoA [mitochondria] + H+ [mitochondria] + NADH [mitochondria]
   Genes: HSD17B10 and HADHA and HADH

4. (No1)
   acetoacetyl-CoA [mitochondria] + CoA [mitochondria] + 1.8769e-05 prot_P24752 [cytosol] => 2 acetyl-CoA [mitochondria]
   Genes: ACAT1

5. (reversible) (No1)
   2 acetyl-CoA [mitochondria] + 1.443e-05 prot_P24752 [cytosol] => acetoacetyl-CoA [mitochondria] + CoA [mitochondria]
   Genes: ACAT1

6. (No1)
   3-hydroxy-L-kynurenine + H+ + 0.00011201 prot_P20711 => 3-hydroxykynurenamine + CO2  (cytosol)
   Genes: DDC

7. (arm)
   3-hydroxykynurenamine + O2 => pmet_HMR_8092  (cytosol)
   Genes: MAOB or MAOA

8. (No1)
   1.4934e-05 prot_P27338 + pmet_HMR_8092 => 4,8-dihydroxyquinoline + H+ + H2O2 + NH3  (cytosol)
   Genes: MAOB

9. (No2)
   1.4934e-05 prot_P21397 + pmet_HMR_8092 => 4,8-dihydroxyquinoline + H+ + H2O2 + NH3  (cytosol)
   Genes: MAOA

10. (arm)
   H2O + indole-3-acetaldehyde + NAD+ => pmet_HMR_8563  (mitochondria)
   Genes: ALDH2 or ALDH1B1 or ALDH7A1

11. (No1)
   2.4582e-05 prot_P05091 [cytosol] + pmet_HMR_8563 [mitochondria] => 2 H+ [mitochondria] + indoleacetate [mitochondria] + NADH [mitochondria]
   Genes: ALDH2

12. (No2)
   2.4582e-05 prot_P30837 [cytosol] + pmet_HMR_8563 [mitochondria] => 2 H+ [mitochondria] + indoleacetate [mitochondria] + NADH [mitochondria]
   Genes: ALDH1B1

13. (No3)
   1.3959e-06 prot_P49419 [cytosol] + pmet_HMR_8563 [mitochondria] => 2 H+ [mitochondria] + indoleacetate [mitochondria] + NADH [mitochondria]
   Genes: ALDH7A1

14. (arm)
   AKG + kynurenine => pmet_HMR_8564  (cytosol)
   Genes: AADAT or KYAT3 or KYAT1

15. (No1)
   2.2474e-07 prot_Q8N5Z0 + pmet_HMR_8564 => 4-(2-aminophenyl)-2,4-dioxobutanoate + glutamate  (cytosol)
   Genes: AADAT

16. HMR_8565
   4-(2-aminophenyl)-2,4-dioxobutanoate => 4-hydroxy-2-quinolinecarboxylic acid + H2O  (cytosol)

17. (No2)
   1.5263e-07 prot_Q6YP21 + pmet_HMR_8564 => 4-(2-aminophenyl)-2,4-dioxobutanoate + glutamate  (cytosol)
   Genes: KYAT3

18. (No3)
   1.5263e-07 prot_Q16773 + pmet_HMR_8564 => 4-(2-aminophenyl)-2,4-dioxobutanoate + glutamate  (cytosol)
   Genes: KYAT1

19. RE2426, EC 3.4.21.59
   H2O + melatonin => 6-hydroxymelatonin + 2 H+  (cytosol)

20. RE2426C (reversible), EC 3.4.21.59
   6-hydroxymelatonin + 2 H+ => H2O + melatonin  (cytosol)

21. RE2439, EC 2.5.1.18
   4 H+ + 3 melatonin + 4 O2- => 3 formyl-N-acetyl-5-methoxykynurenamine + 2 H2O  (cytosol)

22. RE2601C, EC 3.4.15.1
   H2O + melatonin => H+ + melatonin radical  (cytosol)

23. RE2746C
   melatonin radical => cyclic-3-hydroxymelatonin + H+  (cytosol)

24. RE2601C (reversible), EC 3.4.15.1
   H+ + melatonin radical => H2O + melatonin  (cytosol)

25. (arm)
   H+ + melatonin + NADPH + O2 => pmet_HMR_8566  (cytosol)
   Genes: CYP1B1 or CYP1A1 or CYP1A2 or CYP2C19

26. (No1)
   pmet_HMR_8566 + 0.00010808 prot_Q16678 => 6-hydroxymelatonin + H2O + NADP+  (cytosol)
   Genes: CYP1B1

27. (No2)
   pmet_HMR_8566 + 0.00010808 prot_P04798 => 6-hydroxymelatonin + H2O + NADP+  (cytosol)
   Genes: CYP1A1

28. (No3)
   pmet_HMR_8566 + 0.00010808 prot_P05177 => 6-hydroxymelatonin + H2O + NADP+  (cytosol)
   Genes: CYP1A2

29. (No4)
   pmet_HMR_8566 + 1.177e-05 prot_P33261 => 6-hydroxymelatonin + H2O + NADP+  (cytosol)
   Genes: CYP2C19

30. 5-Hydroxyindoleacetaldehyde:NAD+ Oxidoreductase, Mitochondrial (arm)
   H2O + NAD+ + 5-hydroxyindoleacetaldehyde => pmet_5HOXINDACTOXm  (mitochondria)
   Genes: ALDH2 or ALDH1B1 or ALDH4A1

31. 5-Hydroxyindoleacetaldehyde:NAD+ Oxidoreductase, Mitochondrial (No1)
   7.9365e-05 prot_P05091 [cytosol] + pmet_5HOXINDACTOXm [mitochondria] => 2 H+ [mitochondria] + NADH [mitochondria] + 5-hydroxyindoleacetate [mitochondria]
   Genes: ALDH2

32. 5-Hydroxyindoleacetaldehyde:NAD+ Oxidoreductase, Mitochondrial (No2)
   7.9365e-05 prot_P30837 [cytosol] + pmet_5HOXINDACTOXm [mitochondria] => 2 H+ [mitochondria] + NADH [mitochondria] + 5-hydroxyindoleacetate [mitochondria]
   Genes: ALDH1B1

33. 5-Hydroxyindoleacetaldehyde:NAD+ Oxidoreductase, Mitochondrial (No3)
   1.3959e-06 prot_P30038 [cytosol] + pmet_5HOXINDACTOXm [mitochondria] => 2 H+ [mitochondria] + NADH [mitochondria] + 5-hydroxyindoleacetate [mitochondria]
   Genes: ALDH4A1

34. Kynurenine-Oxoglutarate Transaminase (arm)
   AKG + kynurenine => pmet_RE1233M  (mitochondria)
   Genes: AADAT or KYAT3

35. Kynurenine-Oxoglutarate Transaminase (No1)
   2.2474e-07 prot_Q8N5Z0 [cytosol] + pmet_RE1233M [mitochondria] => glutamate [mitochondria] + H2O [mitochondria] + 4-hydroxy-2-quinolinecarboxylic acid [mitochondria]
   Genes: AADAT

36. Kynurenine-Oxoglutarate Transaminase (reversible) (arm)
   glutamate + H2O + 4-hydroxy-2-quinolinecarboxylic acid => pmet_RE1233M_REV  (mitochondria)
   Genes: AADAT or KYAT3

37. Kynurenine-Oxoglutarate Transaminase (reversible) (No1)
   2.2474e-07 prot_Q8N5Z0 [cytosol] + pmet_RE1233M_REV [mitochondria] => AKG [mitochondria] + kynurenine [mitochondria]
   Genes: AADAT

38. Kynurenine-Oxoglutarate Transaminase (No1)
   AKG [mitochondria] + 3-hydroxy-L-kynurenine [mitochondria] + 2.2474e-07 prot_Q8N5Z0 [cytosol] => glutamate [mitochondria] + H2O [mitochondria] + xanthurenate [mitochondria]
   Genes: AADAT

39. Kynurenine-Oxoglutarate Transaminase (reversible) (No1)
   glutamate [mitochondria] + H2O [mitochondria] + xanthurenate [mitochondria] + 2.2474e-07 prot_Q8N5Z0 [cytosol] => AKG [mitochondria] + 3-hydroxy-L-kynurenine [mitochondria]
   Genes: AADAT

40. Kynurenine-Oxoglutarate Transaminase (reversible) (No2)
   1.5263e-07 prot_Q6YP21 [cytosol] + pmet_RE1233M_REV [mitochondria] => AKG [mitochondria] + kynurenine [mitochondria]
   Genes: KYAT3

41. Kynurenine-Oxoglutarate Transaminase (No2)
   1.5263e-07 prot_Q6YP21 [cytosol] + pmet_RE1233M [mitochondria] => glutamate [mitochondria] + H2O [mitochondria] + 4-hydroxy-2-quinolinecarboxylic acid [mitochondria]
   Genes: KYAT3

42. Alcohol Dehydrogenase (No1)
   NADP+ [mitochondria] + 5-hydroxytryptophol [mitochondria] + 1.1067e-06 prot_Q8IWW8 [cytosol] => H+ [mitochondria] + NADPH [mitochondria] + 5-hydroxyindoleacetaldehyde [mitochondria]
   Genes: ADHFE1

43. Alcohol Dehydrogenase (reversible) (No1)
   H+ [mitochondria] + NADPH [mitochondria] + 5-hydroxyindoleacetaldehyde [mitochondria] + 1.5518e-06 prot_Q8IWW8 [cytosol] => NADP+ [mitochondria] + 5-hydroxytryptophol [mitochondria]
   Genes: ADHFE1

44. Glutathione Transferase (arm)
   GSH + 3-hydroxykynurenine-O-beta-D-glucoside => pmet_RE2443M  (mitochondria)
   Genes: MGST1 or GSTZ1 or GSTK1

45. Glutathione Transferase (No1)
   2.0276e-07 prot_P10620 [cytosol] + pmet_RE2443M [mitochondria] => H2O [mitochondria] + glutathionyl-3-hydroxykynurenine glucoside [mitochondria]
   Genes: MGST1

46. Glutathione Transferase (reversible) (arm)
   H2O + glutathionyl-3-hydroxykynurenine glucoside => pmet_RE2443M_REV  (mitochondria)
   Genes: MGST1 or GSTZ1 or GSTK1

47. Glutathione Transferase (reversible) (No1)
   2.8935e-08 prot_P10620 [cytosol] + pmet_RE2443M_REV [mitochondria] => GSH [mitochondria] + 3-hydroxykynurenine-O-beta-D-glucoside [mitochondria]
   Genes: MGST1

48. Glutathione Transferase (reversible) (No2)
   2.8935e-08 prot_O43708 [cytosol] + pmet_RE2443M_REV [mitochondria] => GSH [mitochondria] + 3-hydroxykynurenine-O-beta-D-glucoside [mitochondria]
   Genes: GSTZ1

49. Glutathione Transferase (reversible) (No3)
   2.8935e-08 prot_Q9Y2Q3 [cytosol] + pmet_RE2443M_REV [mitochondria] => GSH [mitochondria] + 3-hydroxykynurenine-O-beta-D-glucoside [mitochondria]
   Genes: GSTK1

50. Glutathione Transferase (No2)
   2.0276e-07 prot_O43708 [cytosol] + pmet_RE2443M [mitochondria] => H2O [mitochondria] + glutathionyl-3-hydroxykynurenine glucoside [mitochondria]
   Genes: GSTZ1

51. Glutathione Transferase (No3)
   2.0276e-07 prot_Q9Y2Q3 [cytosol] + pmet_RE2443M [mitochondria] => H2O [mitochondria] + glutathionyl-3-hydroxykynurenine glucoside [mitochondria]
   Genes: GSTK1